# Purine metabolism - Anser brachyrhynchus (Pink-footed goose)
KEGG pathway abrc00230
Organism: Anser brachyrhynchus (Pink-footed goose)
Projected from a reference pathway through KEGG orthologs, so not all of it need apply to this organism.
Only part of this genome's gene assignments is listed here.
Class: Metabolism > Nucleotide metabolism

Guanine ribonucleotide degradation, GMP => Urate (module M00959, partly present):
Step 1: GMP => Guanosine. GMP + H2O <=> Guanosine + Orthophosphate (R01227, EC 3.1.3.5). Catalysed by 5'-nucleotidase: NT5M (308178594), NT5C1A (308182324), LOC308182872 (308182872), LOC308193105 (308193105), LOC308196697 (308196697), NT5C2 (308197048).
Step 2: Guanosine <=> Guanine. Reaction R02147.
Step 3: Guanine => Xanthine. Guanine + H2O <=> Xanthine + Ammonia (R01676, EC 3.5.4.3). Catalysed by guanine deaminase: GDA (308185421).
Step 4: Xanthine => Urate. Xanthine + NAD+ + H2O <=> Urate + NADH + H+ (R02103, EC 1.17.1.4). Catalysed by xanthine dehydrogenase/oxidase: XDH (308193226). Alternatively: Xanthine + H2O + Oxygen <=> Urate + Hydrogen peroxide (R02107, EC 1.17.3.2). Catalysed by xanthine dehydrogenase/oxidase: XDH.

Further reactions:
- 5-Phosphoribosylamine => 5'-Phosphoribosylglycinamide. ATP + 5-Phosphoribosylamine + Glycine <=> ADP + Orthophosphate + 5'-Phosphoribosylglycinamide (R04144, EC 6.3.4.13). Catalysed by phosphoribosylamine--glycine ligase / phosphoribosylglycinamide formyltransferase / phosphoribosylformylglycinamidine cyclo-ligase: LOC308179611 (308179611), GART (308179617).
- 5'-Phosphoribosylglycinamide => 5'-Phosphoribosyl-N-formylglycinamide. 10-Formyltetrahydrofolate + 5'-Phosphoribosylglycinamide <=> Tetrahydrofolate + 5'-Phosphoribosyl-N-formylglycinamide (R04325, EC 2.1.2.2). Catalysed by phosphoribosylamine--glycine ligase / phosphoribosylglycinamide formyltransferase / phosphoribosylformylglycinamidine cyclo-ligase: LOC308179611, GART.
- 2-(Formamido)-N1-(5'-phosphoribosyl)acetamidine => Aminoimidazole ribotide. ATP + 2-(Formamido)-N1-(5'-phosphoribosyl)acetamidine <=> ADP + Orthophosphate + Aminoimidazole ribotide (R04208, EC 6.3.3.1). Catalysed by phosphoribosylamine--glycine ligase / phosphoribosylglycinamide formyltransferase / phosphoribosylformylglycinamidine cyclo-ligase: LOC308179611, GART.
- IMP => Inosine. IMP + H2O <=> Inosine + Orthophosphate (R01126, EC 3.1.3.5). Catalysed by 5'-nucleotidase: NT5M, NT5C1A, LOC308182872, LOC308193105, LOC308196697, NT5C2.
- AMP => Adenosine. AMP + H2O <=> Adenosine + Orthophosphate (R00183, EC 3.1.3.5). Catalysed by 5'-nucleotidase: NT5M, NT5C1A, LOC308182872, LOC308193105, LOC308196697, NT5C2.
- Hypoxanthine => Xanthine. Hypoxanthine + NAD+ + H2O <=> Xanthine + NADH + H+ (R01768, EC 1.17.1.4). Catalysed by xanthine dehydrogenase/oxidase: XDH.
- Hypoxanthine => Xanthine. Hypoxanthine + Oxygen + H2O <=> Xanthine + Hydrogen peroxide (R01769, EC 1.17.3.2). Catalysed by xanthine dehydrogenase/oxidase: XDH.
- IMP => N6-(1,2-Dicarboxyethyl)-AMP. GTP + IMP + L-Aspartate <=> GDP + Orthophosphate + N6-(1,2-Dicarboxyethyl)-AMP (R01135, EC 6.3.4.4). Catalysed by adenylosuccinate synthase: ADSS2 (308192804), ADSS1 (308196782).
- Xanthosine 5'-phosphate => GMP. ATP + Xanthosine 5'-phosphate + Ammonia <=> AMP + Diphosphate + GMP (R01230, EC 6.3.5.2). Catalysed by GMP synthase (glutamine-hydrolysing): GMPS (308199916).
- Xanthosine 5'-phosphate => GMP. ATP + Xanthosine 5'-phosphate + L-Glutamine + H2O <=> AMP + Diphosphate + GMP + L-Glutamate (R01231, EC 6.3.5.2). Catalysed by GMP synthase (glutamine-hydrolysing): GMPS.
- 1-(5'-Phosphoribosyl)-5-amino-4-imidazolecarboxamide <=> 5-Amino-4-imidazolecarboxyamide. 1-(5'-Phosphoribosyl)-5-amino-4-imidazolecarboxamide + Diphosphate <=> 5-Amino-4-imidazolecarboxyamide + 5-Phospho-alpha-D-ribose 1-diphosphate (R04378, EC 2.4.2.7). Catalysed by adenine phosphoribosyltransferase: APRT (308176459).
- Hypoxanthine => IMP. IMP + Diphosphate <=> Hypoxanthine + 5-Phospho-alpha-D-ribose 1-diphosphate (R01132, EC 2.4.2.8). Catalysed by hypoxanthine phosphoribosyltransferase: LOC308176582 (308176582), HPRT1 (308176926).
- dAMP <=> Deoxyadenosine. dAMP + H2O <=> Deoxyadenosine + Orthophosphate (R02088, EC 3.1.3.5, 3.1.3.89). Catalysed by 5'-nucleotidase: NT5M, NT5C1A, LOC308182872, LOC308193105, LOC308196697, NT5C2; 5'-deoxynucleotidase: HDDC2 (308192565).
- Adenine => 8-Hydroxyadenine. Adenine + NAD+ + H2O <=> 8-Hydroxyadenine + NADH + H+ (R12987, EC 1.17.1.4). Catalysed by xanthine dehydrogenase/oxidase: XDH.
- 8-Hydroxyadenine => 2,8-Dihydroxyadenine. 8-Hydroxyadenine + NAD+ + H2O <=> 2,8-Dihydroxyadenine + NADH + H+ (R12988, EC 1.17.1.4). Catalysed by xanthine dehydrogenase/oxidase: XDH.
- 8-Hydroxyadenine => 2,8-Dihydroxyadenine. 8-Hydroxyadenine + H2O + Oxygen <=> 2,8-Dihydroxyadenine + Hydrogen peroxide (R12990, EC 1.17.3.2). Catalysed by xanthine dehydrogenase/oxidase: XDH.
- Adenine => 8-Hydroxyadenine. Adenine + H2O + Oxygen <=> 8-Hydroxyadenine + Hydrogen peroxide (R12989, EC 1.17.3.2). Catalysed by xanthine dehydrogenase/oxidase: XDH.
- AMP <=> Adenine. AMP + Diphosphate <=> Adenine + 5-Phospho-alpha-D-ribose 1-diphosphate (R00190, EC 2.4.2.7). Catalysed by adenine phosphoribosyltransferase: APRT.
- Adenosine <=> AMP. ATP + Adenosine <=> ADP + AMP (R00185, EC 2.7.1.20). Catalysed by adenosine kinase: ADK (308197525).
- Xanthine => Xanthosine 5'-phosphate. Xanthosine 5'-phosphate + Diphosphate <=> Xanthine + 5-Phospho-alpha-D-ribose 1-diphosphate (R02142, EC 2.4.2.8). Catalysed by hypoxanthine phosphoribosyltransferase: LOC308176582, HPRT1.
- Xanthosine 5'-phosphate => Xanthosine. Xanthosine 5'-phosphate + H2O <=> Xanthosine + Orthophosphate (R02719, EC 3.1.3.5). Catalysed by 5'-nucleotidase: NT5M, NT5C1A, LOC308182872, LOC308193105, LOC308196697, NT5C2.
- ADP => AMP. ADP + H2O <=> AMP + Orthophosphate (R00122, EC 3.6.1.5). Catalysed by apyrase: LOC308180430 (308180430), LOC308180436 (308180436), ENTPD3 (308190901), ENTPD1 (308197094).
- ADP => dADP. dADP + Thioredoxin disulfide + H2O <=> Thioredoxin + ADP (R02017, EC 1.17.4.1). Catalysed by ribonucleoside-diphosphate reductase subunit M2: RRM2B (308189961).
- ATP => ADP. ATP + H2O <=> ADP + Orthophosphate (R00086, EC 3.6.1.5). Catalysed by apyrase: LOC308180430, LOC308180436, ENTPD3, ENTPD1.
- ATP => AMP. ATP + H2O <=> AMP + Diphosphate (R00087, EC 3.6.1.9). Catalysed by ectonucleotide pyrophosphatase/phosphodiesterase family member 1/3: ENPP1 (308191459), ENPP3 (308191460).
- ATP => 3',5'-Cyclic AMP. ATP <=> 3',5'-Cyclic AMP + Diphosphate (R00089, EC 4.6.1.1). Catalysed by adenylate cyclase 1: ADCY1 (308188796); adenylate cyclase 2: ADCY2 (308188884); adenylate cyclase 3: ADCY3 (308192205); adenylate cyclase 5: ADCY5 (308198546).
- 3',5'-Cyclic AMP => AMP. 3',5'-Cyclic AMP + H2O <=> AMP (R00191, EC 3.1.4.17, 3.1.4.53). Catalysed by cAMP-specific phosphodiesterase 4: PDE4C (308182033), PDE4D (308185408), PDE4B (308198616); dual 3',5'-cyclic-AMP and -GMP phosphodiesterase 11: PDE11A (308198013); calcium/calmodulin-dependent 3',5'-cyclic nucleotide phosphodiesterase: PDE1B (308184178), PDE1C (308191017), PDE1A (308198262); high affinity cAMP-specific and IBMX-insensitive 3',5'-cyclic phosphodiesterase 8: PDE8B (308185952), PDE8A (308200967); cAMP and cAMP-inhibited cGMP 3',5'-cyclic phosphodiesterase 10: PDE10A (308193599).
- GMP => IMP. IMP + Ammonia + NADP+ <=> GMP + NADPH + H+ (R01134, EC 1.7.1.7). Catalysed by GMP reductase: GMPR (308189316).
- Guanine => GMP. GMP + Diphosphate <=> Guanine + 5-Phospho-alpha-D-ribose 1-diphosphate (R01229, EC 2.4.2.8). Catalysed by hypoxanthine phosphoribosyltransferase: LOC308176582, HPRT1.
- GDP => GMP. GDP + H2O <=> GMP + Orthophosphate (R00328, EC 3.6.1.5). Catalysed by apyrase: LOC308180430, LOC308180436, ENTPD3, ENTPD1.
- GDP => dGDP. dGDP + Thioredoxin disulfide + H2O <=> GDP + Thioredoxin (R02019, EC 1.17.4.1). Catalysed by ribonucleoside-diphosphate reductase subunit M2: RRM2B.
- dGMP <=> Deoxyguanosine. dGMP + H2O <=> Deoxyguanosine + Orthophosphate (R01968, EC 3.1.3.5, 3.1.3.89). Catalysed by 5'-nucleotidase: NT5M, NT5C1A, LOC308182872, LOC308193105, LOC308196697, NT5C2; 5'-deoxynucleotidase: HDDC2.
- GTP => GDP. GTP + H2O <=> GDP + Orthophosphate (R00335, EC 3.6.1.5). Catalysed by apyrase: LOC308180430, LOC308180436, ENTPD3, ENTPD1.
- GTP => GMP. GTP + H2O <=> GMP + Diphosphate (R00426, EC 3.6.1.9). Catalysed by ectonucleotide pyrophosphatase/phosphodiesterase family member 1/3: ENPP1, ENPP3.
- GTP => 3',5'-Cyclic GMP. GTP <=> 3',5'-Cyclic GMP + Diphosphate (R00434, EC 4.6.1.1, 4.6.1.2). Catalysed by adenylate cyclase 1: ADCY1; adenylate cyclase 2: ADCY2; adenylate cyclase 3: ADCY3; adenylate cyclase 5: ADCY5; guanylate cyclase soluble subunit alpha: GUCY1A1 (308194072), GUCY1A2 (308195580); heat-stable enterotoxin receptor: GUCY2C (308200469).
- 3',5'-Cyclic GMP => GMP. 3',5'-Cyclic GMP + H2O <=> GMP (R01234, EC 3.1.4.17, 3.1.4.35). Catalysed by dual 3',5'-cyclic-AMP and -GMP phosphodiesterase 11: PDE11A; calcium/calmodulin-dependent 3',5'-cyclic nucleotide phosphodiesterase: PDE1B, PDE1C, PDE1A; rod cGMP-specific 3',5'-cyclic phosphodiesterase subunit beta: PDE6B (308185035); cone cGMP-specific 3',5'-cyclic phosphodiesterase subunit alpha': PDE6C (308197698); retinal rod rhodopsin-sensitive cGMP 3',5'-cyclic phosphodiesterase subunit delta: PDE6D (308199553); retinal rod rhodopsin-sensitive cGMP 3',5'-cyclic phosphodiesterase subunit gamma: PDE6G (308180043); retinal cone rhodopsin-sensitive cGMP 3',5'-cyclic phosphodiesterase subunit gamma: PDE6H (308196460); high affinity cGMP-specific 3',5'-cyclic phosphodiesterase 9: PDE9A (308188599); cGMP-specific 3',5'-cyclic phosphodiesterase: PDE5A (308194965); cAMP and cAMP-inhibited cGMP 3',5'-cyclic phosphodiesterase 10: PDE10A.
- P1,P3-Bis(5'-adenosyl) triphosphate => ADP. P1,P3-Bis(5'-adenosyl) triphosphate + H2O <=> ADP + AMP (R00187, EC 3.6.1.29). Catalysed by ectonucleotide pyrophosphatase/phosphodiesterase family member 4: ENPP4 (308193126).
- ITP => IDP. ITP + H2O <=> IDP + Orthophosphate (R00719, EC 3.6.1.5). Catalysed by apyrase: LOC308180430, LOC308180436, ENTPD3, ENTPD1.
- IDP => IMP. IDP + H2O <=> IMP + Orthophosphate (R00961, EC 3.6.1.5). Catalysed by apyrase: LOC308180430, LOC308180436, ENTPD3, ENTPD1.
- ADP-ribose => D-Ribose 5-phosphate. ADP-ribose + H2O <=> AMP + D-Ribose 5-phosphate (R01054, EC 3.6.1.13). Catalysed by ADP-ribose diphosphatase / 8-oxo-dGDP phosphatase / ADP-D-ribose pyrophosphorylase: NUDT5 (308190145).
- alpha-D-Ribose 1-phosphate <=> D-Ribose 5-phosphate (R01057, EC 5.4.2.2). Catalysed by phosphoglucomutase: PGM1 (308199337).

Modules complete in this genome:
- Adenine ribonucleotide biosynthesis, IMP => ADP,ATP (M00049)
